Organism: Asparagus officinalis
Source: MapMan bin assignment (PLAZA 5.0)

Genes assigned to this bin (2):
- evm.TU.AsparagusV1_05.3283.V1.1
- evm.TU.AsparagusV1_09.1217.V1.1

MapMan bin: Protein biosynthesis > translation initiation > mRNA loading > eIF4F mRNA unwinding complex > component eIF4E
Identifier: 17.4.2.3.1
Parent bin: Protein biosynthesis > translation initiation > mRNA loading > eIF4F mRNA unwinding complex
